Organism: Solanum tuberosum
Source: MapMan bin assignment (PLAZA 5.0)

Genes assigned to this bin (1):
- LOC102600257 (15-cis-zeta-carotene isomerase, chloroplastic)

MapMan bin: Secondary metabolism > terpenoids > carotenoid biosynthesis > carotenes > zeta-carotene isomerase (Z-ISO)
Identifier: 9.1.6.1.3
Parent bin: Secondary metabolism > terpenoids > carotenoid biosynthesis > carotenes
